Gut microbiome atlas model msp_0309: Glycolysis / Gluconeogenesis
Organism: unclassified Blautia (metagenomic species pangenome msp_0309)
24 reactions.
The model file names no subsystems; reactions are grouped by the subsystem or pathway that their identifiers have in BiGG, VMH, KEGG or MetaCyc, so a group may be only a fragment of its pathway.

reaction | equation | compartment | EC | gene rule | PMID
ATP:oxaloacetate carboxy-lyase (transphosphorylating) | ATP + Oxaloacetate + H+ -> ADP + CO2 + Phosphoenolpyruvate | cytosol | 4.1.1.49 | - | -
ATP:pyruvate O2-phosphotransferase | ADP + Phosphoenolpyruvate -> ATP + Pyruvate | cytosol | 2.7.1.40 | - | -
pyruvate:thiamin diphosphate acetaldehydetransferase | Pyruvate + TPP + H+ -> CO2 + 2-Hydroxyethyl-ThPP | cytosol | 1.2.4.1, 2.2.1.6, 4.1.1.1 | - | -
(S)-Lactate:NAD+ oxidoreductase | NADH + Pyruvate + H+ -> NAD + L-Lactate | cytosol | 1.1.1.27 | - | -
pyruvate:ferredoxin 2-oxidoreductase (CoA-acetylating) | CoA + Pyruvate + 2 Oxidizedferredoxin -> CO2 + Acetyl-CoA + 2 H+ + 2 Reducedferredoxin | cytosol | 1.2.7.1 | - | -
acetyl-CoA:enzyme N6-(dihydrolipoyl)lysine S-acetyltransferase | Acetyl-CoA + Dihydrolipoamide <-> CoA + S-Acetyldihydrolipoamide | cytosol | 2.3.1.12 | - | -
2-Phospho-D-glycerate hydro-lyase | 2-Phospho-D-glycerate <-> H2O + Phosphoenolpyruvate | cytosol | 4.2.1.11 | - | -
Ethanol:NADP+ oxidoreductase | NADP + Ethanol <-> NADPH + H+ + Acetaldehyde | cytosol | 1.1.1.2, 1.1.1.71 | - | -
Acetaldehyde:NAD+ oxidoreductase | H2O + NAD + Acetaldehyde -> NADH + Acetate + 2 H+ | cytosol | 1.2.1.3, 1.2.1.5 | - | -
Ethanol:NAD+ oxidoreductase | NAD + Ethanol <-> NADH + H+ + Acetaldehyde | cytosol | 1.1.1.1, 1.1.1.71 | - | -
alpha-D-Glucose 1-phosphate 1,6-phosphomutase | Glucose-1-phosphate <-> D-glucose-6-phosphate | cytosol | 5.4.2.2, 5.4.2.5 | - | -
alpha-D-Glucose 6-phosphate ketol-isomerase | D-glucose-6-phosphate <-> beta-D-Glucose 6-phosphate | cytosol | 5.1.3.15, 5.3.1.9 | - | -
beta-D-Glucose 6-phosphate ketol-isomerase | beta-D-Glucose 6-phosphate <-> D-fructose-6-phosphate | cytosol | 5.3.1.9 | - | -
D-Glyceraldehyde-3-phosphate ketol-isomerase | Glyceraldehyde3-phosphate <-> Glycerone-phosphate | cytosol | 5.3.1.1 | - | -
D-Glyceraldehyde-3-phosphate:NAD+ oxidoreductase(phosphorylating) | NAD + Phosphate + Glyceraldehyde3-phosphate <-> NADH + 1,3-Bisphospho-D-glycerate | cytosol | 1.2.1.12, 1.2.1.13, 1.2.1.59 | - | -
ATP:3-phospho-D-glycerate 1-phosphotransferase | ADP + 1,3-Bisphospho-D-glycerate -> ATP + H+ + 3-Phosphoglycerate | cytosol | 2.7.2.3 | - | -
2-Phospho-D-glycerate 2,3-phosphomutase | 2-Phospho-D-glycerate <-> 3-Phosphoglycerate | cytosol | 5.4.2.1, 5.4.2.4 | - | -
alpha-D-Glucose 1-epimerase | D-Glucose <-> beta-D-Glucose | cytosol | 5.1.3.3 | - | -
ATP:D-glucose 6-phosphotransferase | ATP + beta-D-Glucose -> ADP + beta-D-Glucose 6-phosphate | cytosol | 2.7.1.1, 2.7.1.2 | - | -
Protein-N(pai)-phosphohistidine:sugar N(pai)-phosphotransferase | D-Glucose + H+ + Protein N-pros-phosphohistidine -> D-glucose-6-phosphate + Protein histidine | cytosol | 2.7.1.69 | - | -
Protein-N(pai)-phosphohistidine:sugar N(pai)-phosphotransferase | H+ + Salicin + Protein N-pros-phosphohistidine -> Salicin-6P + Protein histidine | cytosol | 2.7.1.69 | - | -
Salicin 6-phosphate glucohydrolase | H2O + Salicin-6P -> beta-D-Glucose 6-phosphate + Saligenin | cytosol | 3.2.1.86 | - | -
Protein-N(pai)-phosphohistidine:sugar N(pai)-phosphotransferase | H+ + Ursin + Protein N-pros-phosphohistidine -> Arbutin-6P + Protein histidine | cytosol | 2.7.1.69 | - | -
Arbutin 6-phosphate glucohydrolase | H2O + Arbutin-6P -> Quinol + beta-D-Glucose 6-phosphate | cytosol | 3.2.1.86 | - | -